Tricarboxylic acid cycle in Sphingopyxis alaskensis RB2256

Class: Carbohydrate metabolism. Proteins placed by automatic annotation (unreviewed entries).

Sub-pathway: isocitrate from oxaloacetate
Step 1 of 2: citrate synthase (unknown stereospecificity) (EC 2.3.3.16); citrate (Si)-synthase (EC 2.3.3.1). Genes: Sala_0829 (Q1GUX5)
  oxaloacetate + acetyl-CoA + H2O = citrate + CoA + H(+) [RHEA:16845]
Step 2 of 2: aconitate hydratase (EC 4.2.1.3); 2-methylisocitrate dehydratase (EC 4.2.1.99). Genes: Sala_2096 (Q1GRB7)
  citrate = D-threo-isocitrate [RHEA:10336]
  (2S,3R)-3-hydroxybutane-1,2,3-tricarboxylate = 2-methyl-cis-aconitate + H2O [RHEA:17941]

Sub-pathway: succinate from succinyl-CoA (ligase route)
Step 1 of 1: succinate--CoA ligase (ADP-forming) (EC 6.2.1.5); succinate--CoA ligase (GDP-forming) (EC 6.2.1.4). Genes: sucD (Sala_2229, Q1GQY4)
  succinate + ATP + CoA = succinyl-CoA + ADP + phosphate [RHEA:17661]
  GTP + succinate + CoA = succinyl-CoA + GDP + phosphate [RHEA:22120]
Step 1 of 1: succinate--CoA ligase (ADP-forming) (EC 6.2.1.5); succinate--CoA ligase (GDP-forming) (EC 6.2.1.4); malate--CoA ligase (EC 6.2.1.9). Genes: sucC (Sala_0176, Q1GWS2)
  succinate + ATP + CoA = succinyl-CoA + ADP + phosphate [RHEA:17661]
  GTP + succinate + CoA = succinyl-CoA + GDP + phosphate [RHEA:22120]
  (S)-malate + ATP + CoA = (S)-malyl-CoA + ADP + phosphate [RHEA:26193]

Sub-pathway: fumarate from succinate (eukaryal route)
Step 1 of 1: succinate dehydrogenase (EC 1.3.5.1). Genes: Sala_3032 (Q1GNN6), Sala_2234 (Q1GQX9)
  a quinone + succinate = fumarate + a quinol [RHEA:40523]

Sub-pathway: (S)-malate from fumarate
Step 1 of 1: fumarate hydratase (EC 4.2.1.2). Genes: fumC (Sala_3152, Q1GNB7)
  (S)-malate = fumarate + H2O [RHEA:12460]

Not placed at a step:
Other members. Genes: Sala_3031 (Q1GNN7)
